A KEGG organism pathway
Organism: Fusarium oxysporum (Eukaryotes > Fungi > Ascomycetes > Sordariomycetes)
The steps and any description are KEGG's general ones. This genome's genes are matched to them by orthology.

## Genes
- FOXG_00003: hypothetical protein [K01490; EC 3.5.4.6]
- FOXG_10689: H+/K+-exchanging ATPase [K01539; EC 7.2.2.13]
- FOXG_13707: sodium/potassium-transporting ATPase subunit alpha [K01539; EC 7.2.2.13]
- FOXG_21238: hypothetical protein [K01539; EC 7.2.2.13]
- FOXG_00035: enolase [K01689; EC 4.2.1.11]
- FOXG_03079: myosin heavy chain [K10352]
- FOXG_03179: F-actin-capping protein subunit alpha [K10364]
- FOXG_00162: F-actin-capping protein subunit beta [K10365]

Name of this pathway: Cytoskeleton in muscle cells - Fusarium oxysporum
KEGG pathway fox04820
Class: Cellular Processes > Cell motility
